Glutamate metabolism in Legionella oakridgensis ATCC 33761 DSM 21215 ATCC 33761 DSM 21215 OR 10
Subsystem of EMBL GEMs Legionella oakridgensis ATCC 33761 DSM 21215 ATCC 33761 DSM 21215 OR 10, a genome-scale metabolic model of Legionella oakridgensis ATCC 33761 DSM 21215 ATCC 33761 DSM 21215 OR 10. It holds 3 reactions and 4 genes.
The model file names no subsystems; reactions are grouped by the subsystem or pathway that their identifiers have in BiGG, VMH, KEGG or MetaCyc, so a group may be only a fragment of its pathway.

- L-Glutamine + H2O => L-Glutamate + Ammonium in the periplasm. Glutaminase (EC 6.3.5.5), encoded by WP_025386731.1.
- ATP + L-Glutamate + Ammonium => ADP + L-Glutamine + H+ + Phosphate in the cytosol. Glutamine synthetase (EC 6.3.1.2), encoded by WP_025385749.1.
- L-Glutamine + H2O => L-Glutamate + Ammonium in the cytosol. Glutaminase (EC 6.3.5.5), encoded by WP_025385697.1 or WP_025385980.1.